Thiamine metabolism - Telmatocola sphagniphila
KEGG pathway tsph00730
Organism: Telmatocola sphagniphila (Prokaryotes > Bacteria > Planctomycetota > Telmatocola)
Derived from the reference map by orthology, which does not show that the pathway is active here.
Class: Metabolism > Metabolism of cofactors and vitamins

## Thiamine biosynthesis, prokaryotes, AIR (+ DXP/glycine) => TMP/TPP (module M00895, partly present)
Step 1: Sulfur-carrier protein => Adenylyl-[sulfur-carrier protein]. Reaction R07459. No gene is listed for this step.
Step 2: Adenylyl-[sulfur-carrier protein] => Thiocarboxy-[sulfur-carrier protein]. Reaction R07461. No gene is listed for this step.
Step 3: New starting compound: Glycine => Iminoglycine. Glycine + Oxygen <=> Iminoglycine + Hydrogen peroxide (R07463, EC 1.4.3.19). Catalysed by glycine oxidase: KIH39_11100, KIH39_13195.
Step 4: 1-Deoxy-D-xylulose 5-phosphate + Iminoglycine + Thiocarboxy-[sulfur-carrier protein] => 2-[(2R,5Z)-2-Carboxy-4-methylthiazol-5(2H)-ylidene]ethyl phosphate. 1-Deoxy-D-xylulose 5-phosphate + Iminoglycine + Thiocarboxy-[sulfur-carrier protein] <=> 2-[(2R,5Z)-2-Carboxy-4-methylthiazol-5(2H)-ylidene]ethyl phosphate + Sulfur-carrier protein + 2 H2O (R10247, EC 2.8.1.10). Catalysed by thiazole synthase: thiS (KIH39_02620).
Step 5: 2-[(2R,5Z)-2-Carboxy-4-methylthiazol-5(2H)-ylidene]ethyl phosphate => 2-(2-Carboxy-4-methylthiazol-5-yl)ethyl phosphate. Reaction R09977. No gene is listed for this step.
Step 6: New starting compound: Aminoimidazole ribotide => 4-Amino-2-methyl-5-(phosphooxymethyl)pyrimidine. Aminoimidazole ribotide + S-Adenosyl-L-methionine <=> 4-Amino-2-methyl-5-(phosphooxymethyl)pyrimidine + 5'-Deoxyadenosine + L-Methionine + Formate + CO (R03472, EC 4.1.99.17). Catalysed by phosphomethylpyrimidine synthase: thiC (KIH39_06915).
Step 7: 4-Amino-2-methyl-5-(phosphooxymethyl)pyrimidine => 4-Amino-5-hydroxymethyl-2-methylpyrimidine diphosphate. Reaction R04509. No gene is listed for this step.
Step 8: 4-Amino-5-hydroxymethyl-2-methylpyrimidine diphosphate + 2-(2-Carboxy-4-methylthiazol-5-yl)ethyl phosphate => Thiamin monophosphate. 4-Amino-5-hydroxymethyl-2-methylpyrimidine diphosphate + 2-(2-Carboxy-4-methylthiazol-5-yl)ethyl phosphate <=> Thiamin monophosphate + Diphosphate + CO2 (R10712, EC 2.5.1.3). Catalysed by thiamine-phosphate pyrophosphorylase: KIH39_03705.
Step 9: Thiamin monophosphate => Thiamin diphosphate. ATP + Thiamin monophosphate <=> ADP + Thiamin diphosphate (R00617, EC 2.7.4.16). Catalysed by thiamine-monophosphate kinase: KIH39_10520.

## Further reactions
Thiamin monophosphate => Thiamine. Thiamin monophosphate + H2O <=> Thiamine + Orthophosphate (R02135, EC 3.1.3.100). Catalysed by ribosome biogenesis GTPase / thiamine phosphate phosphatase: rsgA (KIH39_20415).
4-Amino-5-hydroxymethyl-2-methylpyrimidine diphosphate + 4-Methyl-5-(2-phosphooxyethyl)thiazole => Thiamin monophosphate. 4-Amino-5-hydroxymethyl-2-methylpyrimidine diphosphate + 4-Methyl-5-(2-phosphooxyethyl)thiazole <=> Diphosphate + Thiamin monophosphate (R03223, EC 2.5.1.3). Catalysed by thiamine-phosphate pyrophosphorylase: KIH39_03705.
Thiamin diphosphate => Thiamin monophosphate. Thiamin diphosphate + H2O <=> Thiamin monophosphate + Orthophosphate (R00615, EC 3.6.1.-). Catalysed by ribosome biogenesis GTPase / thiamine phosphate phosphatase: rsgA.
Thiamin diphosphate => Thiamin triphosphate. Thiamin diphosphate + ADP <=> Thiamin triphosphate + AMP (R11319, EC 2.7.4.3). Catalysed by adenylate kinase: KIH39_18550.
D-Glyceraldehyde 3-phosphate + Pyruvate => 1-Deoxy-D-xylulose 5-phosphate. Pyruvate + D-Glyceraldehyde 3-phosphate <=> 1-Deoxy-D-xylulose 5-phosphate + CO2 (R05636, EC 2.2.1.7). Catalysed by 1-deoxy-D-xylulose-5-phosphate synthase: dxs (KIH39_05215).
[Enzyme]-cysteine + L-Cysteine => [Enzyme]-S-sulfanylcysteine. [Enzyme]-cysteine + L-Cysteine <=> [Enzyme]-S-sulfanylcysteine + L-Alanine (R07460, EC 2.8.1.7). Catalysed by cysteine desulfurase: KIH39_13250, KIH39_02285.
